Riboflavin metabolism in Lelliottia amnigena
Subsystem of Lelliottia_amnigena_S13_bc13_testmultiplegenomes (TheMEMOLab/SalmonMicrobialGenomeAtlas_SMGA), a genome-scale metabolic model of Lelliottia amnigena. It holds 10 reactions and 8 genes.
The model file names no subsystems; reactions are grouped by the subsystem or pathway that their identifiers have in BiGG, VMH, KEGG or MetaCyc, so a group may be only a fragment of its pathway.

reaction | equation | compartment | EC | gene rule | PMID
R_rxn00300: GTP 7 8 8 9 dihydrolase diphosphate forming | 3 H2O + GTP => 3 H+ + Diphosphate + Formate + 2 5 Diamino 6 hydroxy 4 5 phosphoribosylamino pyrimidine | cytosol | 3.5.4.25 | Lelliottia_amnigena_S13_bc13__testmultiplegenomes.RAST.CDS.1086 | -
R_rxn02475: 2 5 Diamino 6 hydroxy 4 5 phosphoribosylamino pyrimidine 2 aminohydrolase | H2O + H+ + 2 5 Diamino 6 hydroxy 4 5 phosphoribosylamino pyrimidine => Ammonium + 5-Amino-6-(5'-phosphoribosylamino)uracil | cytosol | 3.5.4.26 | Lelliottia_amnigena_S13_bc13__testmultiplegenomes.RAST.CDS.2893 | -
R_rxn02474: 5 amino 6 5 phosphoribitylaminouracil NADP plus 1 oxidoreductase | NADP+ + 5-Amino-6-(5'-phosphoribitylamino)uracil <=> H+ + NADPH + 5-Amino-6-(5'-phosphoribosylamino)uracil | cytosol | 1.1.1.193 | Lelliottia_amnigena_S13_bc13__testmultiplegenomes.RAST.CDS.2893 | -
R_rxn05040: D ribulose 5 phosphate formate lyase L 3 4 dihydroxybutan 2 one 4 phosphate forming | D-Ribulose 5-phosphate => H+ + Formate + 3,4-dihydroxy-2-butanone 4-phosphate | cytosol | 4.1.99.12 | Lelliottia_amnigena_S13_bc13__testmultiplegenomes.RAST.CDS.4680 | -
R_rxn03080: 5 amino 6 D ribitylaminouracil butanedionetransferase | 4-(1-D-Ribitylamino)-5-aminouracil + 3,4-dihydroxy-2-butanone 4-phosphate => 2 H2O + H+ + Phosphate + 6,7-Dimethyl-8-(1-D-ribityl)lumazine | cytosol | 2.5.1.78 | Lelliottia_amnigena_S13_bc13__testmultiplegenomes.RAST.CDS.2892 | -
R_rxn00048: 6 7 Dimethyl 8 1 D ribityllumazine 6 7 dimethyl 8 1 D ribityllumazine 2 3 butanediyltransferase | H+ + 2 6,7-Dimethyl-8-(1-D-ribityl)lumazine => Riboflavin + 4-(1-D-Ribitylamino)-5-aminouracil | cytosol | 2.5.1.9 | Lelliottia_amnigena_S13_bc13__testmultiplegenomes.RAST.CDS.1829 | -
R_rxn00392: ATP riboflavin 5 phosphotransferase | ATP + Riboflavin <=> H+ + ADP + FMN | cytosol | 2.7.1.26 | Lelliottia_amnigena_S13_bc13__testmultiplegenomes.RAST.CDS.3181 | -
R_rxn00122: ATP FMN adenylyltransferase | ATP + FMN => Diphosphate + FAD | cytosol | 2.7.7.2 | Lelliottia_amnigena_S13_bc13__testmultiplegenomes.RAST.CDS.3181 | -
R_rxn10506: 2 5 diamino 6 ribitylamino 43H pyrimidinone 5 phosphate deaminase | H2O + H+ + 2,5-diamino-6-ribitylamino-4(3H)-pyrimidinone 5'-phosphate => Ammonium + 5-Amino-6-(5'-phosphoribitylamino)uracil | cytosol | 3.5.4.- | Lelliottia_amnigena_S13_bc13__testmultiplegenomes.RAST.CDS.2893 | -
R_rxn05039: R07280 | H2O + 5-Amino-6-(5'-phosphoribitylamino)uracil => Phosphate + 4-(1-D-Ribitylamino)-5-aminouracil | cytosol | 3.1.3.-, 3.1.3.104 | Lelliottia_amnigena_S13_bc13__testmultiplegenomes.RAST.CDS.4080 or Lelliottia_amnigena_S13_bc13__testmultiplegenomes.RAST.CDS.2386 | -

Genes: Lelliottia_amnigena_S13_bc13__testmultiplegenomes.RAST.CDS.1829, Lelliottia_amnigena_S13_bc13__testmultiplegenomes.RAST.CDS.3181, Lelliottia_amnigena_S13_bc13__testmultiplegenomes.RAST.CDS.1086, Lelliottia_amnigena_S13_bc13__testmultiplegenomes.RAST.CDS.2893, Lelliottia_amnigena_S13_bc13__testmultiplegenomes.RAST.CDS.2892, Lelliottia_amnigena_S13_bc13__testmultiplegenomes.RAST.CDS.4080, Lelliottia_amnigena_S13_bc13__testmultiplegenomes.RAST.CDS.2386, Lelliottia_amnigena_S13_bc13__testmultiplegenomes.RAST.CDS.4680